Organism: Schrenkiella parvula
Source: MapMan bin assignment (PLAZA 5.0)

Genes assigned to this bin (2):
- Sp3g21490
- Sp7g11870

MapMan bin: Lipid metabolism > fatty acid biosynthesis > plastidial fatty acid synthase (ptFAS) system > elongation of exogenous fatty acid chains > medium-chain acyl-ACP synthetase
Identifier: 5.1.4.6.1
Parent bin: Lipid metabolism > fatty acid biosynthesis > plastidial fatty acid synthase (ptFAS) system > elongation of exogenous fatty acid chains
